A KEGG organism pathway
Organism: Dipodomys spectabilis (banner-tailed kangaroo rat) (Eukaryotes > Animals > Mammals > Rodents)
Projected from a reference pathway through KEGG orthologs, so not all of it need apply to this organism.

[Interactions and regulation (reference wiring, genes placed by orthology)]
Ptpn11 inhibits Vav3/Vav2/Vav1, Lcp2 and Lat/Lat2 by dephosphorylation.
Lcp2 activates Grb2.
Grb2 activates Sos1/Sos2.
Sos1/Sos2 activates Hras/Kras/Nras.
Hras/Kras/Nras activates Braf/Raf1/Araf.
Braf/Raf1/Araf activates Map2k1/Map2k2 by phosphorylation.
Map2k1/Map2k2 activates Mapk1/Mapk3 by phosphorylation.
Mapk1/Mapk3 acts indirectly on Tnf, Csf2 and Ifng.
Ifng activates Ifngr1/Ifngr2 and Ifnar1 group (Ifnar1, Ifnar2, Ifngr1, Ifngr2).
Ifngr1/Ifngr2 acts indirectly on Fas.
Ifnar1 group acts indirectly on Tnfsf10.
Tnfsf10 activates 122123517 [TNFRSF10A_B].
Vav3/Vav2/Vav1 activates Rac1/Rac2/Rac3.
Rac1/Rac2/Rac3 activates Pak1.
Pak1 activates Map2k1/Map2k2 by phosphorylation.
Lat/Lat2 activates Grb2.
Icam1/122103509 [ICAM2]/122128354 [ICAM2] activates the complex of Itgal + Itgb2/122114242 [ITGB2].
Icam1/122103509 [ICAM2]/122128354 [ICAM2] activates the complex of Itgb2/122114242 [ITGB2] + Itgal.
The complex of Itgb2/122114242 [ITGB2] + Itgal activates Ptk2b and Vav3/Vav2/Vav1.
Ptk2b activates Rac1/Rac2/Rac3.
Lck activates Tyrobp by phosphorylation.
Tyrobp activates 122121358 [ZAP70] and Syk.
Syk activates Pik3cb group (Pik3cb, Pik3ca, Pik3cd, Pik3r2, Pik3r1, 122123339 [PIK3CA_B_D], 122108047 [PIK3R1_2_3]) and Shc1 group (Shc1, Shc2, Shc3, Shc4).
Syk activates Lcp2, Lat/Lat2 and Lat by phosphorylation.
Shc1 group activates Grb2.
Pik3cb group activates Rac1/Rac2/Rac3.
Lat activates Grb2 and Plcg1.
122121358 [ZAP70] activates Pik3cb group and Shc1 group.
122121358 [ZAP70] activates Lcp2, Lat/Lat2 and Lat by phosphorylation.
Sh3bp2 binds Vav3/Vav2/Vav1 and Plcg1.
Plcg1 activates Vav3/Vav2/Vav1.
Fyn activates Tyrobp, Fcer1g and Cd247 by phosphorylation.
Cd247 activates 122121358 [ZAP70] and Syk.
Cd247 binds 122110584 [NCR1], Fcgr3a and Ncr3/122111499 [NCR3].
Fcer1g activates 122121358 [ZAP70] and Syk.
Fcer1g binds 122110584 [NCR1], Fcgr3a and Ncr3/122111499 [NCR3].
Cd48 activates Cd244.
Cd244 activates Sh2d1b, Sh2d1a and Lat.
Sh2d1a activates Fyn.
Fyn activates Cd244 by phosphorylation.
Hcst activates Plcg1, Pik3cb group and Grb2.
Ppp3cc group (Ppp3cc, Ppp3cb, Ppp3ca, Ppp3r1, Ppp3r2) activates Nfatc2/Nfatc1 by dephosphorylation.
Nfatc2/Nfatc1 acts indirectly on Tnf and Csf2.
Ifng group (Ifng, Ifnb1, 122118940 [IFNA], 122118944 [IFNA], 122118945 [IFNA], 122118948 [IFNA], 122118949 [IFNA], 122118950 [IFNA], 122118956 [IFNA], 122118961 [IFNA], 122118984 [IFNA]) activates Ifnar1 group.
Faslg activates Fas.
122113471 [GZMB]/122113474 [GZMB] activates Casp3 and Bid.

[Genes]
Pik3cb (122095294): phosphatidylinositol 4,5-bisphosphate 3-kinase catalytic subunit beta isoform [K00922; EC 2.7.1.153]
Pik3ca (122107232): phosphatidylinositol 4,5-bisphosphate 3-kinase catalytic subunit alpha isoform [K00922; EC 2.7.1.153]
Pik3cd (122121501): phosphatidylinositol 4,5-bisphosphate 3-kinase catalytic subunit delta isoform isoform X1 [K00922; EC 2.7.1.153]
122123339: phosphatidylinositol 4,5-bisphosphate 3-kinase catalytic subunit delta isoform-like [K00922; EC 2.7.1.153]
Plcg1 (122120202): 1-phosphatidylinositol 4,5-bisphosphate phosphodiesterase gamma-1 [K01116; EC 3.1.4.11]
122113471: granzyme B-like [K01353; EC 3.4.21.79]
122113474: granzyme B-like [K01353; EC 3.4.21.79]
Casp3 (122126104): caspase-3 isoform X1 [K02187; EC 3.4.22.56]
Pik3r2 (122100872): LOW QUALITY PROTEIN: phosphatidylinositol 3-kinase regulatory subunit beta [K02649]
122108047: phosphoinositide-3-kinase regulatory subunit alpha/beta/delta [K02649]
Pik3r1 (122117343): phosphatidylinositol 3-kinase regulatory subunit alpha isoform X1 [K02649]
Prkca (122128350): protein kinase C alpha type [K02677; EC 2.7.11.13]
Hras (122095011): GTPase HRas isoform X1 [K02833]
Sos1 (122104519): son of sevenless homolog 1 isoform X1 [K03099]
Sos2 (122106484): son of sevenless homolog 2 [K03099]
Tnf (122111281): tumor necrosis factor isoform X1 [K03156]
Ppp3cc (122096621): serine/threonine-protein phosphatase 2B catalytic subunit gamma isoform isoform X1 [K04348; EC 3.1.3.16]
Ppp3cb (122116547): serine/threonine-protein phosphatase 2B catalytic subunit beta isoform isoform X1 [K04348; EC 3.1.3.16]
Ppp3ca (122127053): serine/threonine-protein phosphatase 2B catalytic subunit alpha isoform [K04348; EC 3.1.3.16]
Grb2 (122128376): growth factor receptor-bound protein 2 isoform X1 [K04364]
Braf (122105936): serine/threonine-protein kinase B-raf isoform X1 [K04365; EC 2.7.11.1]
Raf1 (122107826): RAF proto-oncogene serine/threonine-protein kinase isoform X1 [K04366; EC 2.7.11.1]
Map2k1 (122114391): dual specificity mitogen-activated protein kinase kinase 1 isoform X1 [K04368; EC 2.7.12.2]
Map2k2 (122099331): dual specificity mitogen-activated protein kinase kinase 2 [K04369; EC 2.7.12.2]
Mapk1 (122095844): mitogen-activated protein kinase 1 [K04371; EC 2.7.11.24]
Mapk3 (122096287): mitogen-activated protein kinase 3 [K04371; EC 2.7.11.24]
Faslg (122103807): tumor necrosis factor ligand superfamily member 6 [K04389]
Fas (122116005): tumor necrosis factor receptor superfamily member 6 [K04390]
Rac1 (122113510): ras-related C3 botulinum toxin substrate 1 isoform X1 [K04392]
Pak1 (122115583): serine/threonine-protein kinase PAK 1 [K04409; EC 2.7.11.1]
Nfatc1 (122097750): nuclear factor of activated T-cells, cytoplasmic 1 isoform X1 [K04446]
Ifng (122124303): interferon gamma [K04687]
Tnfsf10 (122107277): tumor necrosis factor ligand superfamily member 10 [K04721]
122123517: tumor necrosis factor receptor superfamily member 10B-like [K04722]
Bid (122101664): BH3-interacting domain death agonist isoform X1 [K04726]
Ifnar1 (122114214): interferon alpha/beta receptor 1 [K05130]
Ifnar2 (122114217): interferon alpha/beta receptor 2 [K05131]
Ifngr1 (122118073): interferon gamma receptor 1 isoform X1 [K05132]
Ifngr2 (122114285): interferon gamma receptor 2 isoform X1 [K05133]
122118940: interferon alpha [K05414]
122118944: interferon alpha [K05414]
122118945: interferon alpha [K05414]
122118948: interferon alpha [K05414]
122118949: interferon alpha [K05414]
122118950: interferon alpha [K05414]
122118956: interferon alpha [K05414]
122118961: interferon alpha [K05414]
122118984: interferon alpha [K05414]
Ifnb1 (122118962): interferon beta [K05415]
Csf2 (122115489): granulocyte-macrophage colony-stimulating factor [K05427]
Fyn (122108458): tyrosine-protein kinase Fyn isoform X1 [K05703; EC 2.7.10.2]
Itgal (122096293): integrin alpha-L [K05718]
Vav3 (122104889): guanine nucleotide exchange factor VAV3 isoform X1 [K05730]
Vav2 (122108904): guanine nucleotide exchange factor VAV2 isoform X1 [K05730]
Vav1 (122122780): proto-oncogene vav [K05730]
Syk (122113605): tyrosine-protein kinase SYK isoform X1 [K05855; EC 2.7.10.2]
Lck (122110955): tyrosine-protein kinase Lck [K05856; EC 2.7.10.2]
Ptk2b (122123482): protein-tyrosine kinase 2-beta isoform X1 [K05871; EC 2.7.10.2]
Ppp3r1 (122110513): calcineurin subunit B type 1 [K06268]
Ppp3r2 (122122799): calcineurin subunit B type 2 [K06268]
Shc1 (122109169): SHC-transforming protein 1 isoform X1 [K06279]
Cd247 (122106100): T-cell surface glycoprotein CD3 zeta chain isoform X1 [K06453]
Fcgr3a (122109327): low affinity immunoglobulin gamma Fc region receptor III-A isoform X1 [K06463]
Itgb2 (122101293): integrin beta-2 [K06464]
122114242: integrin beta-2-like [K06464]
Cd48 (122109674): CD48 antigen isoform X1 [K06479]
Icam1 (122119665): intercellular adhesion molecule 1 [K06490]
122103509: intercellular adhesion molecule 2-like [K06523]
122128354: intercellular adhesion molecule 2-like [K06523]
Cd244 (122109740): natural killer cell receptor 2B4 [K06582]
122110584: uncharacterized protein LOC122110584 [K06741]
Ncr3 (122111416): natural cytotoxicity triggering receptor 3 isoform X1 [K06743]
122111499: natural cytotoxicity triggering receptor 3-like isoform X1 [K06743]
Ptpn11 (122098592): tyrosine-protein phosphatase non-receptor type 11 isoform X1 [K07293; EC 3.1.3.48]
122121358: tyrosine-protein kinase ZAP-70 [K07360; EC 2.7.10.2]
Lcp2 (122101868): lymphocyte cytosolic protein 2 isoform X1 [K07361]
Lat (122096304): linker for activation of T-cells family member 1 [K07362]
Prf1 (122122303): perforin-1 [K07818]
Kras (122098841): GTPase KRas isoform X1 [K07827]
Nras (122118367): GTPase NRas [K07828]
Rac2 (122119204): ras-related C3 botulinum toxin substrate 2 [K07860]
Rac3 (122099403): ras-related C3 botulinum toxin substrate 3 [K07861]
Fcer1g (122109578): high affinity immunoglobulin epsilon receptor subunit gamma [K07983]
Sh3bp2 (122100685): SH3-domain binding protein 2 [K07984]
Hcst (122097525): hematopoietic cell signal transducer [K07988]
Sh2d1b (122109664): SH2 domain-containing protein 1B [K07989]
Sh2d1a (122109976): SH2 domain-containing protein 1A [K07990]
Tyrobp (122097519): TYRO protein tyrosine kinase binding protein [K07992]
Araf (122098764): serine/threonine-protein kinase A-Raf [K08845; EC 2.7.11.1]
Nfatc2 (122124633): nuclear factor of activated T-cells, cytoplasmic 2 isoform X1 [K17332]
Shc2 (122122823): SHC-transforming protein 2 [K17447]
Shc3 (122113790): SHC-transforming protein 3 [K17448]
Shc4 (122114464): LOW QUALITY PROTEIN: SHC-transforming protein 4 [K17449]
Prkcb (122116145): protein kinase C beta type isoform X1 [K19662; EC 2.7.11.13]
Prkcg (122110671): protein kinase C gamma type isoform X1 [K19663; EC 2.7.11.13]
Lat2 (122114812): linker for activation of T-cells family member 2 [K26356]

Name of this pathway: Natural killer cell mediated cytotoxicity - Dipodomys spectabilis (banner-tailed kangaroo rat)
KEGG pathway dsp04650
Class: Organismal Systems > Immune system
